Pathway: RNA degradation - Venatoribacter cucullus
KEGG pathway vcw03018
Organism: Venatoribacter cucullus (Prokaryotes > Bacteria > other Gammaproteobacteria > Venatoribacter)
Genes are placed on KEGG's reference pathway by orthology. The organism may not use every step.
Class: Genetic Information Processing > Folding, sorting and degradation

Genes
rppH (GJQ55_12330): RNA pyrophosphohydrolase [K08311; EC 3.6.1.-]
GJQ55_06580: ribonuclease E [K08300; EC 3.1.26.12]
rhlB (GJQ55_07065): ATP-dependent RNA helicase RhlB [K03732; EC 5.6.2.7]
GJQ55_11060: phosphopyruvate hydratase [K01689; EC 4.2.1.11]
pnp (GJQ55_03305): polyribonucleotide nucleotidyltransferase [K00962; EC 2.7.7.8]
GJQ55_10220: DEAD/DEAH box helicase [K11927; EC 5.6.2.7]
GJQ55_12535: DEAD/DEAH box helicase [K11927; EC 5.6.2.7]
rnr (GJQ55_11740): ribonuclease R [K12573; EC 3.1.13.1]
GJQ55_09950: DEAD/DEAH box helicase [K05592; EC 5.6.2.7]
rho (GJQ55_00625): transcription termination factor Rho [K03628]
GJQ55_11370: MBL fold metallo-hydrolase [K12574; EC 3.1.-.-]
dnaK (GJQ55_03185): molecular chaperone DnaK [K04043]
groL (GJQ55_10275): chaperonin GroEL [K04077; EC 5.6.1.7]
hfq (GJQ55_01840): RNA chaperone Hfq [K03666]
ppk1 (GJQ55_00650): polyphosphate kinase 1 [K00937; EC 2.7.4.1]
ppk2 (GJQ55_07740): polyphosphate kinase 2 [K22468; EC 2.7.4.34]
pcnB (GJQ55_01920): polynucleotide adenylyltransferase PcnB [K00970; EC 2.7.7.19]
